# Fatty acid biosynthesis - Acidithiobacillus ferruginosus
KEGG pathway afer00061
Organism: Acidithiobacillus ferruginosus (Prokaryotes > Bacteria > other Pseudomonadota > Acidithiobacillus)
Genes are placed on KEGG's reference pathway by orthology. The organism may not use every step.
Only part of this genome's gene assignments is listed here.
Class: Metabolism > Lipid metabolism

Reactions
  Acetyl-[acyl-carrier protein] + Malonyl-[acyl-carrier protein] => Acetoacetyl-[acp]. Acetyl-[acyl-carrier protein] + Malonyl-[acyl-carrier protein] <=> Acetoacetyl-[acp] + CO2 + Acyl-carrier protein (R04355, EC 2.3.1.179). Catalysed by 3-oxoacyl-[acyl-carrier-protein] synthase II: fabF (HF292_007705).
  Butyryl-[acp] + Malonyl-[acyl-carrier protein] => 3-Oxohexanoyl-[acp]. Butyryl-[acp] + Malonyl-[acyl-carrier protein] <=> 3-Oxohexanoyl-[acp] + CO2 + Acyl-carrier protein (R04952, EC 2.3.1.179). Catalysed by 3-oxoacyl-[acyl-carrier-protein] synthase II: fabF.
  Hexanoyl-[acp] + Malonyl-[acyl-carrier protein] => 3-Oxooctanoyl-[acp]. Hexanoyl-[acp] + Malonyl-[acyl-carrier protein] <=> 3-Oxooctanoyl-[acp] + CO2 + Acyl-carrier protein (R04957, EC 2.3.1.179). Catalysed by 3-oxoacyl-[acyl-carrier-protein] synthase II: fabF.
  Octanoyl-[acp] + Malonyl-[acyl-carrier protein] => 3-Oxodecanoyl-[acp]. Octanoyl-[acp] + Malonyl-[acyl-carrier protein] <=> 3-Oxodecanoyl-[acp] + CO2 + Acyl-carrier protein (R04960, EC 2.3.1.179). Catalysed by 3-oxoacyl-[acyl-carrier-protein] synthase II: fabF.
  Decanoyl-[acp] + Malonyl-[acyl-carrier protein] => 3-Oxododecanoyl-[acp]. Decanoyl-[acp] + Malonyl-[acyl-carrier protein] <=> 3-Oxododecanoyl-[acp] + CO2 + Acyl-carrier protein (R04963, EC 2.3.1.179). Catalysed by 3-oxoacyl-[acyl-carrier-protein] synthase II: fabF.
  Dodecanoyl-[acyl-carrier protein] + Malonyl-[acyl-carrier protein] => 3-Oxotetradecanoyl-[acp]. Dodecanoyl-[acyl-carrier protein] + Malonyl-[acyl-carrier protein] <=> 3-Oxotetradecanoyl-[acp] + CO2 + Acyl-carrier protein (R04726, EC 2.3.1.179). Catalysed by 3-oxoacyl-[acyl-carrier-protein] synthase II: fabF.
  Tetradecanoyl-[acp] + Malonyl-[acyl-carrier protein] => 3-Oxohexadecanoyl-[acp]. Tetradecanoyl-[acp] + Malonyl-[acyl-carrier protein] <=> 3-Oxohexadecanoyl-[acp] + CO2 + Acyl-carrier protein (R04968, EC 2.3.1.179). Catalysed by 3-oxoacyl-[acyl-carrier-protein] synthase II: fabF.
  Acetyl-CoA <=> Malonyl-CoA. ATP + Acetyl-CoA + HCO3- <=> ADP + Orthophosphate + Malonyl-CoA (R00742, EC 6.4.1.2). Catalysed by acetyl-CoA carboxylase, biotin carboxylase subunit: accC (HF292_001725); acetyl-CoA carboxylase carboxyl transferase subunit beta: accD (HF292_008435).
  Acyl-[acyl-carrier protein] + Malonyl-[acyl-carrier protein] => 3-Oxoacyl-[acyl-carrier protein]. Acyl-[acyl-carrier protein] + Malonyl-[acyl-carrier protein] <=> 3-Oxoacyl-[acyl-carrier protein] + CO2 + Acyl-carrier protein (R02768, EC 2.3.1.179). Catalysed by 3-oxoacyl-[acyl-carrier-protein] synthase II: fabF.
  Hexadecanoyl-[acp] + Malonyl-[acyl-carrier protein] => 3-Oxostearoyl-[acp]. Hexadecanoyl-[acp] + Malonyl-[acyl-carrier protein] <=> 3-Oxostearoyl-[acp] + Acyl-carrier protein + CO2 (R07762, EC 2.3.1.179). Catalysed by 3-oxoacyl-[acyl-carrier-protein] synthase II: fabF.
